A KEGG organism pathway
Organism: Polymorphobacter sp. PAMC 29334 (Prokaryotes > Bacteria > Alphaproteobacteria > Polymorphobacter)
Genes are placed on KEGG's reference pathway by orthology. The organism may not use every step.
Only part of this genome's gene assignments is listed here.

Reactions:
  Acetyl-CoA <=> Acetoacetyl-CoA. 2 Acetyl-CoA <=> CoA + Acetoacetyl-CoA (R00238, EC 2.3.1.9). Catalysed by acetyl-CoA C-acetyltransferase: KZX46_04050, KZX46_04230, KZX46_08015, KZX46_08045, KZX46_09345, KZX46_11315, KZX46_15030, KZX46_19010.
  D-Glyceraldehyde 3-phosphate + Pyruvate <=> 1-Deoxy-D-xylulose 5-phosphate. Pyruvate + D-Glyceraldehyde 3-phosphate <=> 1-Deoxy-D-xylulose 5-phosphate + CO2 (R05636, EC 2.2.1.7). Catalysed by 1-deoxy-D-xylulose-5-phosphate synthase: dxs (KZX46_11470).
  2-C-Methyl-D-erythritol 2,4-cyclodiphosphate => 1-Hydroxy-2-methyl-2-butenyl 4-diphosphate. 2-C-Methyl-D-erythritol 2,4-cyclodiphosphate + 2 Reduced ferredoxin <=> 1-Hydroxy-2-methyl-2-butenyl 4-diphosphate + H2O + 2 Oxidized ferredoxin (R08689, EC 1.17.7.1). Catalysed by (E)-4-hydroxy-3-methylbut-2-enyl-diphosphate synthase: ispG (KZX46_10310).
  2-C-Methyl-D-erythritol 2,4-cyclodiphosphate => 1-Hydroxy-2-methyl-2-butenyl 4-diphosphate. 1-Hydroxy-2-methyl-2-butenyl 4-diphosphate + H2O + Oxidized flavodoxin <=> 2-C-Methyl-D-erythritol 2,4-cyclodiphosphate + Reduced flavodoxin (R10859, EC 1.17.7.3). Catalysed by (E)-4-hydroxy-3-methylbut-2-enyl-diphosphate synthase: ispG.
  1-Hydroxy-2-methyl-2-butenyl 4-diphosphate => Isopentenyl diphosphate. 1-Hydroxy-2-methyl-2-butenyl 4-diphosphate + 2 Reduced ferredoxin + 2 H+ <=> Isopentenyl diphosphate + 2 Oxidized ferredoxin + H2O (R05884, EC 1.17.7.4). Catalysed by 4-hydroxy-3-methylbut-2-en-1-yl diphosphate reductase: ispH (KZX46_05875), ispH (KZX46_17550).
  1-Hydroxy-2-methyl-2-butenyl 4-diphosphate => Dimethylallyl diphosphate. Dimethylallyl diphosphate + 2 Oxidized ferredoxin + H2O <=> 1-Hydroxy-2-methyl-2-butenyl 4-diphosphate + 2 Reduced ferredoxin + 2 H+ (R08210, EC 1.17.7.4). Catalysed by 4-hydroxy-3-methylbut-2-en-1-yl diphosphate reductase: ispH.
  trans,trans-Farnesyl diphosphate => di-trans,poly-cis-Undecaprenyl diphosphate. trans,trans-Farnesyl diphosphate + 8 Isopentenyl diphosphate <=> di-trans,poly-cis-Undecaprenyl diphosphate + 8 Diphosphate (R06447, EC 2.5.1.31). Catalysed by undecaprenyl diphosphate synthase: KZX46_15255.

The pathway described above: Terpenoid backbone biosynthesis - Polymorphobacter sp. PAMC 29334
KEGG pathway poq00900
Class: Metabolism > Metabolism of terpenoids and polyketides

Terpenoids, also known as isoprenoids, are a large class of natural products consisting of isoprene (C5) units. There are two biosynthetic pathways, the mevalonate pathway and the non-mevalonate pathway or the MEP/DOXP pathway, for the terpenoid building blocks: isopentenyl diphosphate (IPP) and dimethylallyl diphosphate (DMAPP). The action of prenyltransferases then generates higher-order building blocks: geranyl diphosphate (GPP), farsenyl diphosphate (FPP), and geranylgeranyl diphosphate (GGPP), which are the precursors of monoterpenoids (C10), sesquiterpenoids (C15), and diterpenoids (C20), respectively. Condensation of these building blocks gives rise to the precursors of sterols (C30) and carotenoids (C40). The MEP/DOXP pathway is absent in higher animals and fungi, but in green plants the MEP/DOXP and mevalonate pathways co-exist in separate cellular compartments. The MEP/DOXP pathway, operating in the plastids, is responsible for the formation of essential oil monoterpenes and linalyl acetate, some sesquiterpenes, diterpenes, and carotenoids and phytol. The mevalonate pathway, operating in the cytosol, gives rise to triterpenes, sterols, and most sesquiterpenes.
